LPS lipid A biosynthesis in Brevibacterium siliguriense

Class: Bacterial outer membrane biogenesis. Proteins placed by automatic annotation (unreviewed entries).

Member: UDP-N-acetylglucosamine diphosphorylase (EC 2.7.7.23); glucosamine-1-phosphate N-acetyltransferase (EC 2.3.1.157). Genes: glmU (SAMN04489752_2955, A0A1H1WHF1)
  N-acetyl-alpha-D-glucosamine 1-phosphate + UTP + H(+) = UDP-N-acetyl-alpha-D-glucosamine + diphosphate [RHEA:13509]
  alpha-D-glucosamine 1-phosphate + acetyl-CoA = N-acetyl-alpha-D-glucosamine 1-phosphate + CoA + H(+) [RHEA:13725]
